A KEGG organism pathway
Organism: Solibacillus silvestris StLB046 (Prokaryotes > Bacteria > Bacilli > Solibacillus)
Projected from a reference pathway through KEGG orthologs, so not all of it need apply to this organism.

Reaction sequence 1 (genes listed for only part of it):
(1) Acetyl-CoA <=> Acetoacetyl-CoA. 2 Acetyl-CoA <=> CoA + Acetoacetyl-CoA (R00238, EC 2.3.1.9). Catalysed by acetyl-CoA C-acetyltransferase: SSIL_1843, SSIL_2631, SSIL_2798, SSIL_3407.
(2) Acetoacetyl-CoA + Acetyl-CoA => (S)-3-Hydroxy-3-methylglutaryl-CoA. Reaction R01978. No gene is listed for this step.
(3) (S)-3-Hydroxy-3-methylglutaryl-CoA => Acetoacetate + Acetyl-CoA. (S)-3-Hydroxy-3-methylglutaryl-CoA <=> Acetyl-CoA + Acetoacetate (R01360, EC 4.1.3.4). Catalysed by hydroxymethylglutaryl-CoA lyase: SSIL_0087.
(4) Acetoacetate <=> (R)-3-Hydroxybutanoate. (R)-3-Hydroxybutanoate + NAD+ <=> Acetoacetate + NADH + H+ (R01361, EC 1.1.1.30). Catalysed by 3-hydroxybutyrate dehydrogenase: SSIL_0863, SSIL_2462.
(5) From the product of step 3: Acetoacetate => Acetone. Reaction R01366. No gene is listed for this step.

Further reactions:
* Acetoacetate <=> Acetoacetyl-CoA. Succinyl-CoA + Acetoacetate <=> Succinate + Acetoacetyl-CoA (R00410, EC 2.8.3.5). Catalysed by 3-oxoacid CoA-transferase subunit A: scoA (SSIL_2459), scoA (SSIL_3536); 3-oxoacid CoA-transferase subunit B: scoB (SSIL_2460), SSIL_3535.
* Succinate <=> Fumarate. Quinone + Succinate <=> Hydroquinone + Fumarate (R02164, EC 1.3.5.1). Catalysed by succinate dehydrogenase flavoprotein subunit: sdhA (SSIL_1261); succinate dehydrogenase iron-sulfur subunit: sdhB (SSIL_1262); succinate dehydrogenase cytochrome b subunit: SSIL_1260.
* Pyruvate => (S)-2-Acetolactate. (S)-2-Acetolactate + CO2 <=> 2 Pyruvate (R00226, EC 2.2.1.6). Catalysed by acetolactate synthase I/II/III large subunit: SSIL_2044, SSIL_2408; acetolactate synthase I/III small subunit: SSIL_2045.
* (R)-Acetoin <=> (R,R)-Butane-2,3-diol. (R,R)-Butane-2,3-diol + NAD+ <=> (R)-Acetoin + NADH + H+ (R02946, EC 1.1.1.4). Catalysed by meso-butanediol dehydrogenase / (S,S)-butanediol dehydrogenase / diacetyl reductase: SSIL_3474.
* Diacetyl => (R)-Acetoin. (R)-Acetoin + NAD+ <=> Diacetyl + NADH + H+ (R02855, EC 1.1.1.303). Catalysed by meso-butanediol dehydrogenase / (S,S)-butanediol dehydrogenase / diacetyl reductase: SSIL_3474.
* Diacetyl => (S)-Acetoin. Diacetyl + NADH + H+ <=> (S)-Acetoin + NAD+ (R09078, EC 1.1.1.304). Catalysed by meso-butanediol dehydrogenase / (S,S)-butanediol dehydrogenase / diacetyl reductase: SSIL_3474.
* (S)-Acetoin <=> (S,S)-Butane-2,3-diol. (S,S)-Butane-2,3-diol + NAD+ <=> (S)-Acetoin + NADH + H+ (R03707, EC 1.1.1.76). Catalysed by meso-butanediol dehydrogenase / (S,S)-butanediol dehydrogenase / diacetyl reductase: SSIL_3474.
* Pyruvate => Acetyl-CoA. 2 Reduced ferredoxin + Acetyl-CoA + CO2 + 2 H+ <=> 2 Oxidized ferredoxin + Pyruvate + CoA (R01196, EC 1.2.7.11). Catalysed by 2-oxoglutarate/2-oxoacid ferredoxin oxidoreductase subunit alpha: korA (SSIL_2911); 2-oxoglutarate/2-oxoacid ferredoxin oxidoreductase subunit beta: korB (SSIL_2910).
* Butanal => Butanoyl-CoA. Butanal + CoA + NAD+ <=> Butanoyl-CoA + NADH + H+ (R01172, EC 1.2.1.10, 1.2.1.87). Catalysed by acetaldehyde dehydrogenase: SSIL_3691; acetaldehyde/propanal dehydrogenase: SSIL_0067.
* Butanoyl-CoA => Crotonoyl-CoA. Butanoyl-CoA + FAD <=> FADH2 + Crotonoyl-CoA (R01175, EC 1.3.8.1). Catalysed by butyryl-CoA dehydrogenase: SSIL_3404.
* Crotonoyl-CoA <=> (S)-3-Hydroxybutanoyl-CoA. (S)-3-Hydroxybutanoyl-CoA <=> Crotonoyl-CoA + H2O (R03026, EC 4.2.1.150). Catalysed by short-chain-enoyl-CoA hydratase: SSIL_0089, SSIL_0726, SSIL_2619.
* (S)-3-Hydroxybutanoyl-CoA <=> Acetoacetyl-CoA. (S)-3-Hydroxybutanoyl-CoA + NAD+ <=> Acetoacetyl-CoA + NADH + H+ (R01975, EC 1.1.1.35). Catalysed by 3-hydroxyacyl-CoA dehydrogenase: SSIL_1032.
* (S)-3-Hydroxybutanoyl-CoA <=> Acetoacetyl-CoA. (S)-3-Hydroxybutanoyl-CoA + NADP+ <=> Acetoacetyl-CoA + NADPH + H+ (R01976, EC 1.1.1.157). Catalysed by 3-hydroxybutyryl-CoA dehydrogenase: SSIL_2032, SSIL_3406.
* Succinyl-CoA <=> Succinate. Succinyl-CoA + Acetate <=> Acetyl-CoA + Succinate (R10343, EC 2.8.3.18). Catalysed by succinyl-CoA:acetate CoA-transferase: SSIL_0398, SSIL_2196.
* meso-2,3-Butanediol <=> (R)-Acetoin. meso-2,3-Butanediol + NAD+ <=> (R)-Acetoin + NADH + H+ (R10505, EC 1.1.1.-). Catalysed by meso-butanediol dehydrogenase / (S,S)-butanediol dehydrogenase / diacetyl reductase: SSIL_3474.

Compounds on the reference map, across all species:
Pyruvate; Acetyl-CoA; L-Glutamate; 2-Oxoglutarate; Succinate; Succinyl-CoA; Fumarate; Methanol; Butanoyl-CoA; Acetoacetate; Acetone; Succinate semialdehyde; Butanoic acid; Acetoacetyl-CoA; 4-Aminobutanoate; (S)-3-Hydroxy-3-methylglutaryl-CoA; (R)-Malate; Diacetyl; (R)-Acetoin; Crotonoyl-CoA; 4-Hydroxybutanoic acid; (R)-3-Hydroxybutanoate; (S)-3-Hydroxybutanoyl-CoA; Maleic acid; Butanal; (S)-Acetoin; Propan-2-ol; Vinylacetyl-CoA; Glutaconyl-1-CoA; Butanoylphosphate; 2-Hydroxyglutarate; (R,R)-Butane-2,3-diol; (S,S)-Butane-2,3-diol; 2-Hydroxyglutaryl-CoA; (R)-3-Hydroxybutanoyl-CoA; (R)-3-((R)-3-Hydroxybutanoyloxy)butanoate; (S)-2-Acetolactate; 1-Butanol; Poly-beta-hydroxybutyrate; 3-Butynoate; 3-Butyn-1-al; 3-Butyn-1-ol; 4-Hydroxybutyryl-CoA; Methyl acetate; meso-2,3-Butanediol; Propane; Butane

Name of this pathway: Butanoate metabolism - Solibacillus silvestris StLB046
KEGG pathway siv00650
Class: Metabolism > Carbohydrate metabolism

Related pathways:
* Glycolysis / Gluconeogenesis; Citrate cycle (TCA cycle); Alanine, aspartate and glutamate metabolism; Arginine and proline metabolism; Pyruvate metabolism; Vitamin B6 metabolism
